Coenzyme F0 biosynthesis in Microcella alkalica

Class: Cofactor biosynthesis. Proteins placed by automatic annotation (unreviewed entries).

Member: 5-amino-6-(D-ribitylamino)uracil--L-tyrosine 4-hydroxyphenyl transferase (EC 2.5.1.147); 7,8-didemethyl-8-hydroxy-5-deazariboflavin synthase (EC 4.3.1.32). Genes: FHX53_000907 (A0A839EA63)
  5-amino-6-(D-ribitylamino)uracil + L-tyrosine + S-adenosyl-L-methionine = 5-amino-5-(4-hydroxybenzyl)-6-(D-ribitylimino)-5,6-dihydrouracil + 2-iminoacetate + 5'-deoxyadenosine + L-methionine + H(+) [RHEA:55200]
  5-amino-5-(4-hydroxybenzyl)-6-(D-ribitylimino)-5,6-dihydrouracil + S-adenosyl-L-methionine = 7,8-didemethyl-8-hydroxy-5-deazariboflavin + 5'-deoxyadenosine + L-methionine + NH4(+) + H(+) [RHEA:55204]
